Methane metabolism - Clostridium ljungdahlii
KEGG pathway clj00680
Organism: Clostridium ljungdahlii (Prokaryotes > Bacteria > Clostridia > Clostridium)
Genes are placed on KEGG's reference pathway by orthology. The organism may not use every step.
Class: Metabolism > Energy metabolism

Formaldehyde assimilation, ribulose monophosphate pathway (module M00345, partly present)
1. D-Ribulose 5-phosphate + Formaldehyde => D-arabino-Hex-3-ulose 6-phosphate. Reaction R05338. No gene is listed for this step.
2. D-arabino-Hex-3-ulose 6-phosphate => D-Fructose 6-phosphate. Reaction R05339. No gene is listed for this step.
3. D-Fructose 6-phosphate => D-Fructose 1,6-bisphosphate. ATP + D-Fructose 6-phosphate <=> ADP + D-Fructose 1,6-bisphosphate (R00756, EC 2.7.1.11). Catalysed by 6-phosphofructokinase 1: pfk (CLJU_c03250), pfk1 (CLJU_c25790).
4. D-Fructose 1,6-bisphosphate <=> D-Glyceraldehyde 3-phosphate. D-Fructose 1,6-bisphosphate <=> Glycerone phosphate + D-Glyceraldehyde 3-phosphate (R01068, EC 4.1.2.13). Catalysed by fructose-bisphosphate aldolase, class II: CLJU_c00660, fba (CLJU_c02810).

Further reactions
  Glycine => L-Serine. 5,10-Methylenetetrahydrofolate + Glycine + H2O <=> Tetrahydrofolate + L-Serine (R00945, EC 2.1.2.1). Catalysed by glycine hydroxymethyltransferase: glyA (CLJU_c11500).
  Hydroxypyruvate => D-Glycerate. D-Glycerate + NAD+ <=> Hydroxypyruvate + NADH + H+ (R01388, EC 1.1.1.29). Catalysed by glycerate dehydrogenase: CLJU_c33430, CLJU_c19280.
  2-Phospho-D-glycerate <=> Phosphoenolpyruvate. 2-Phospho-D-glycerate <=> Phosphoenolpyruvate + H2O (R00658, EC 4.2.1.11). Catalysed by enolase 1/2/3: CLJU_c39110.
  CO2 => Formylmethanofuran. Formylmethanofuran + 2 Oxidized ferredoxin + H2O <=> Methanofuran + 2 Reduced ferredoxin + CO2 + 2 H+ (R03015, EC 1.2.7.12). Catalysed by formylmethanofuran dehydrogenase subunit E: CLJU_c38060, CLJU_c09000.
  Acetate <=> Acetyl phosphate. ATP + Acetate <=> ADP + Acetyl phosphate (R00315, EC 2.7.2.1). Catalysed by acetate kinase: ackA (CLJU_c12780).
  Acetyl phosphate <=> Acetyl-CoA. Acetyl-CoA + Orthophosphate <=> CoA + Acetyl phosphate (R00230, EC 2.3.1.8). Catalysed by phosphate acetyltransferase: pta (CLJU_c12770).
  Acetyl-CoA => 5-Methyl-5,6,7,8-tetrahydromethanopterin. Acetyl-CoA + 5,6,7,8-Tetrahydromethanopterin <=> CoA + 5-Methyl-5,6,7,8-tetrahydromethanopterin + CO (R09096). Catalysed by acetyl-CoA decarbonylase/synthase, CODH/ACS complex subunit delta: CLJU_c37580; acetyl-CoA decarbonylase/synthase, CODH/ACS complex subunit gamma: CLJU_c37570.
  (2R)-O-Phospho-3-sulfolactate => (2R)-3-Sulfolactate. (2R)-O-Phospho-3-sulfolactate + H2O <=> (2R)-3-Sulfolactate + Orthophosphate (R05789, EC 3.1.3.71). Catalysed by 2-phosphosulfolactate phosphatase: comB (CLJU_c41880).
  (2R)-3-Sulfolactate => 3-Sulfopyruvate. (2R)-3-Sulfolactate + NAD+ <=> 3-Sulfopyruvate + NADH + H+ (R07136, EC 1.1.1.337). Catalysed by L-2-hydroxycarboxylate dehydrogenase (NAD+): mdh (CLJU_c05920).
  Dimethylamine => 2-(Methylthio)ethanesulfonate. Dimethylamine + Coenzyme M <=> 2-(Methylthio)ethanesulfonate + Methylamine (R09999, EC 2.1.1.247, 2.1.1.249). Catalysed by dimethylamine corrinoid protein: CLJU_c19110, CLJU_c20560, CLJU_c21080.
  D-Fructose 1,6-bisphosphate => D-Fructose 6-phosphate. D-Fructose 1,6-bisphosphate + H2O <=> D-Fructose 6-phosphate + Orthophosphate (R00762, EC 3.1.3.11). Catalysed by fructose-1,6-bisphosphatase III: CLJU_c29050.
  3-Phospho-D-glycerate => 3-Phosphonooxypyruvate. 3-Phospho-D-glycerate + NAD+ <=> 3-Phosphonooxypyruvate + NADH + H+ (R01513, EC 1.1.1.95). Catalysed by D-3-phosphoglycerate dehydrogenase / 2-oxoglutarate reductase: CLJU_c00970, CLJU_c11580, CLJU_c34760, serA (CLJU_c32780), CLJU_c30610.
  CO2 <=> CO. CO + H2O + 2 Oxidized ferredoxin <=> CO2 + 2 Reduced ferredoxin + 2 H+ (R07157, EC 1.2.7.4). Catalysed by anaerobic carbon-monoxide dehydrogenase iron sulfur subunit: CLJU_c22510, CLJU_c09100, CLJU_c23720; anaerobic carbon-monoxide dehydrogenase catalytic subunit: cooS1 (CLJU_c09110), cooS2 (CLJU_c17910), codH (CLJU_c37670).
  CO => Acetyl-CoA. Acetyl-CoA + Tetrahydrosarcinapterin <=> CoA + 5-Methyl-H4SPT + CO (R10219). Catalysed by acetyl-CoA decarbonylase/synthase, CODH/ACS complex subunit delta: CLJU_c37580; acetyl-CoA decarbonylase/synthase, CODH/ACS complex subunit gamma: CLJU_c37570.
  L-Serine => 5,10-Methylenetetrahydromethanopterin. L-Serine + 5,6,7,8-Tetrahydromethanopterin <=> 5,10-Methylenetetrahydromethanopterin + Glycine + H2O (R09099, EC 2.1.2.1). Catalysed by glycine hydroxymethyltransferase: glyA.
  2-Phospho-D-glycerate <=> 3-Phospho-D-glycerate (R01518, EC 5.4.2.12). Catalysed by 2,3-bisphosphoglycerate-independent phosphoglycerate mutase: CLJU_c39120.
  CO2 => Formate. Formate + NADP+ <=> CO2 + NADPH + H+ (R00134, EC 1.17.1.10). Catalysed by formate dehydrogenase (NADP+) beta subunit: CLJU_c08690.
  CO2 => Formate. CO2 + Hydrogen <=> Formate (R12754, EC 1.17.98.5). Catalysed by formate dehydrogenase (hydrogenase) / hydrogen-dependent carbon dioxide reductase: CLJU_c06990, CLJU_c08930; iron hydrogenase HydA2: CLJU_c17280, CLJU_c07070; FeS-containing electron transfer protein: CLJU_c17270, hycB (CLJU_c07080), CLJU_c20030, CLJU_c07060.
  Formylmethanofuran => Formate. Formylmethanofuran + H2O <=> Formate + Methanofuran (R08060, EC 1.2.7.12). Catalysed by formylmethanofuran dehydrogenase subunit E: CLJU_c38060, CLJU_c09000.
  S-(Hydroxymethyl)glutathione => S-Formylglutathione. S-(Hydroxymethyl)glutathione + NAD+ <=> S-Formylglutathione + NADH + H+ (R06983, EC 1.1.1.284). Catalysed by S-(hydroxymethyl)glutathione dehydrogenase / alcohol dehydrogenase: CLJU_c19540.
